Sulfur metabolism - Arcanobacterium canis
KEGG pathway acas00920
Organism: Arcanobacterium canis (Prokaryotes > Bacteria > Actinomycetota > Arcanobacterium)
Derived from the reference map by orthology, which does not show that the pathway is active here.
Class: Metabolism > Energy metabolism

[Cysteine biosynthesis, serine => cysteine (module M00021, complete in this genome)]
1. L-Serine => O-Acetyl-L-serine. L-Serine + Acetyl-CoA <=> O-Acetyl-L-serine + CoA (R00586, EC 2.3.1.30). Catalysed by serine O-acetyltransferase: cysE (P7079_05795).
2. O-Acetyl-L-serine + Hydrogen sulfide => L-Cysteine. O-Acetyl-L-serine + Hydrogen sulfide <=> L-Cysteine + Acetate (R00897, EC 2.5.1.47). Catalysed by cysteine synthase: cysK (P7079_05790).

[Further reactions]
* Dimethyl sulfoxide => Dimethyl sulfide. Dimethyl sulfide + Menaquinone + H2O <=> Dimethyl sulfoxide + Menaquinol (R09501, EC 1.8.5.3). Catalysed by anaerobic dimethyl sulfoxide reductase subunit A: P7079_03845; anaerobic dimethyl sulfoxide reductase subunit B: dmsB (P7079_03850).
* Alkanesulfonate => Sulfite. Alkanesulfonate + Reduced FMN + Oxygen <=> Aldehyde + FMN + Sulfite + H2O (R07210, EC 1.14.14.5). Catalysed by FMN reductase: P7079_05995.
* Methanesulfonic acid => Sulfite. Methanesulfonic acid + Reduced FMN + Oxygen <=> FMN + Sulfite + H2O + Formaldehyde (R10206, EC 1.14.14.34, 1.14.14.5). Catalysed by FMN reductase: P7079_05995.

[Modules complete in this genome]
* Cysteine biosynthesis, serine => cysteine (M00021)
